Protein biosynthesis > organelle machinery > mitochondrial ribosome > large ribosomal subunit proteome > component mtRPL13
Lactuca sativa, MapMan bin assignment (PLAZA 5.0)

Identifier: 17.7.1.1.12
Parent bin: Protein biosynthesis > organelle machinery > mitochondrial ribosome > large ribosomal subunit proteome

Genes assigned to this bin (1):
- Lsat_1_v5_gn_4_185480
